Pathway: Pentose and glucuronate interconversions - Arcanobacterium canis
KEGG pathway acas00040
Organism: Arcanobacterium canis (Prokaryotes > Bacteria > Actinomycetota > Arcanobacterium)
The steps and any description are KEGG's general ones. This genome's genes are matched to them by orthology.
Class: Metabolism > Carbohydrate metabolism

[Glucuronate degradation, glucuronate => pyruvate + glyceraldehyde-3P (module M00061, complete in this genome)]
1) D-Glucuronate <=> D-Fructuronate (R01482, EC 5.3.1.12). Catalysed by glucuronate isomerase: uxaC (P7079_04965).
2) D-Fructuronate <=> D-Mannonate. D-Mannonate + NAD+ <=> D-Fructuronate + NADH + H+ (R02454, EC 1.1.1.57). Catalysed by fructuronate reductase: P7079_04945.
3) D-Mannonate <=> 2-Dehydro-3-deoxy-D-gluconate. D-Mannonate <=> 2-Dehydro-3-deoxy-D-gluconate + H2O (R05606, EC 4.2.1.8). Catalysed by mannonate dehydratase: P7079_04950.
4) 2-Dehydro-3-deoxy-D-gluconate <=> 2-Dehydro-3-deoxy-6-phospho-D-gluconate. ATP + 2-Dehydro-3-deoxy-D-gluconate <=> ADP + 2-Dehydro-3-deoxy-6-phospho-D-gluconate (R01541, EC 2.7.1.45). Catalysed by 2-dehydro-3-deoxygluconokinase: P7079_00435, P7079_04960.
5) 2-Dehydro-3-deoxy-6-phospho-D-gluconate <=> Pyruvate + D-Glyceraldehyde 3-phosphate. 2-Dehydro-3-deoxy-6-phospho-D-gluconate <=> D-Glyceraldehyde 3-phosphate + Pyruvate (R05605, EC 4.1.2.14). Catalysed by 2-dehydro-3-deoxyphosphogluconate aldolase / (4S)-4-hydroxy-2-oxoglutarate aldolase: eda (P7079_00445), eda (P7079_04955).

[Further reactions]
D-Glucose 1-phosphate => UDP-glucose. UTP + D-Glucose 1-phosphate <=> Diphosphate + UDP-glucose (R00289, EC 2.7.7.9). Catalysed by UTP--glucose-1-phosphate uridylyltransferase: P7079_08275.
D-Galacturonate <=> D-Tagaturonate (R01983, EC 5.3.1.12). Catalysed by glucuronate isomerase: uxaC.
2-Dehydro-3-deoxy-D-xylonate <=> Pyruvate. 2-Dehydro-3-deoxy-D-xylonate <=> Pyruvate + Glycolaldehyde (R01782, EC 4.1.2.28). Catalysed by 2-dehydro-3-deoxy-D-pentonate aldolase: P7079_00275.
D-Ribulose 5-phosphate <=> D-Xylulose 5-phosphate (R01529, EC 5.1.3.1). Catalysed by ribulose-phosphate 3-epimerase: rpe (P7079_04275).
D-Ribulose 1-phosphate <=> Glycerone phosphate + Glycolaldehyde (R12696, EC 4.1.2.17). Catalysed by L-fuculose-phosphate aldolase: P7079_00475.

[Modules complete in this genome]
Glucuronate degradation, glucuronate => pyruvate + glyceraldehyde-3P (M00061)
